Organism: Homo sapiens

Predicted complexes listed under this subunit:
[this subunit], RRP36 [hu.MAP3]
[this subunit], SELENOH [hu.MAP]

Subunit: MATR3